L-serine biosynthesis in Ramlibacter agri

Class: Amino-acid biosynthesis. Proteins placed by automatic annotation (unreviewed entries).

Sub-pathway: L-serine from 3-phospho-D-glycerate
Step 1 of 3: phosphoglycerate dehydrogenase (EC 1.1.1.95); 2-oxoglutarate reductase (EC 1.1.1.399). Genes: HHL11_23930 (A0A848H7P6)
  (2R)-3-phosphoglycerate + NAD(+) = 3-phosphooxypyruvate + NADH + H(+) [RHEA:12641]
  (R)-2-hydroxyglutarate + NAD(+) = 2-oxoglutarate + NADH + H(+) [RHEA:49612]
Step 2 of 3: phosphoserine transaminase (EC 2.6.1.52). Genes: serC (HHL11_23935, A0A848H750)
  O-phospho-L-serine + 2-oxoglutarate = 3-phosphooxypyruvate + L-glutamate [RHEA:14329]
  4-(phosphooxy)-L-threonine + 2-oxoglutarate = (R)-3-hydroxy-2-oxo-4-phosphooxybutanoate + L-glutamate [RHEA:16573]
Step 3 of 3: phosphoserine phosphatase (EC 3.1.3.3). Genes: serB (HHL11_16770, A0A848H7D3)
  O-phospho-D-serine + H2O = D-serine + phosphate [RHEA:24873]
  O-phospho-L-serine + H2O = L-serine + phosphate [RHEA:21208]
